Clusters of the STRING functional association network
Organism: Arachis hypogaea

Uncharacterized: Ahy_B08g093530, Ahy_B05g075945, Ahy_B01g053761, Ahy_B01g055629, Ahy_A04g018061
Uncharacterized: Ahy_B04g070428, Ahy_B04g073574, Ahy_A07g034589, Ahy_A07g036470, Ahy_A03g011731
Uncharacterized: Ahy_B09g098126, Ahy_B04g070627, Ahy_B03g063693, Ahy_B03g067911, Ahy_A04g019181, Ahy_A01g002850, Ahy_A01g002768
Mixed, incl. Basal transcription factors: Ahy_B05g078885, Ahy_B02g058113, Ahy_A10g049988, Ahy_A06g029208, Ahy_A05g022226, Ahy_A02g009715
Uncharacterized: Ahy_B09g095721, Ahy_A09g042596, Ahy_A05g024326, Ahy_A03g011627, Ahy_A03g014040
Uncharacterized: Ahy_B08g093201, Ahy_B05g078650, Ahy_B04g070792, Ahy_A09g043469, Ahy_A07g031678, Ahy_A06g029203, Ahy_A05g023363
Uncharacterized: Ahy_B07g086233, Ahy_B06g080033, Ahy_B05g075438, Ahy_B03g066878, Ahy_B01g056363, Ahy_A07g035990, Ahy_A05g025632
FAR1 DNA binding domain, and MULE transposase domain: Ahy_B10g102669, Ahy_B10g104714, Ahy_B10g104756, Ahy_B09g094724, Ahy_B09g099136, Ahy_B09g099445, Ahy_B08g090897, Ahy_B08g092073, Ahy_B07g087753, Ahy_B07g087789, Ahy_B06g080721, Ahy_B06g081000, Ahy_B06g081269, Ahy_B06g081313, Ahy_B06g084156, Ahy_B06g084412, Ahy_B05g075619, Ahy_B05g076910, Ahy_B04g070174, Ahy_B04g070580, Ahy_B04g073033, Ahy_B03g063597, Ahy_B03g065584, Ahy_B03g066551, Ahy_B03g066877, Ahy_B02g059862, Ahy_B01g052118, Ahy_B01g053112, Ahy_B01g053553, Ahy_B01g055992, Ahy_A10g048098, Ahy_A10g049014, Ahy_A09g044043, Ahy_A07g032643, Ahy_A07g033826, Ahy_A07g036380, Ahy_A07g037028, Ahy_A06g025969, Ahy_A06g026793, Ahy_A06g027160, Ahy_A05g024777, Ahy_A05g025152, Ahy_A05g025833, Ahy_A04g018146, Ahy_A04g018696, Ahy_A04g019102, Ahy_A04g020121, Ahy_A03g013926, Ahy_A03g014171, Ahy_A02g005258, Ahy_A02g008716, Ahy_A01g000895
FAR1 DNA binding domain, and MULE transposase domain: Ahy_B10g102669, Ahy_B10g104714, Ahy_B10g104756, Ahy_B09g094724, Ahy_B09g099136, Ahy_B08g090897, Ahy_B08g092073, Ahy_B07g087753, Ahy_B07g087789, Ahy_B06g080721, Ahy_B06g081000, Ahy_B06g081269, Ahy_B06g081313, Ahy_B06g084156, Ahy_B06g084412, Ahy_B05g075619, Ahy_B05g076910, Ahy_B04g070580, Ahy_B04g073033, Ahy_B03g063597, Ahy_B03g065584, Ahy_B03g066877, Ahy_B01g052118, Ahy_B01g053112, Ahy_B01g053553, Ahy_B01g055992, Ahy_A10g049014, Ahy_A09g044043, Ahy_A07g032643, Ahy_A07g033826, Ahy_A07g036380, Ahy_A07g037028, Ahy_A06g025969, Ahy_A06g026793, Ahy_A06g027160, Ahy_A05g024777, Ahy_A05g025152, Ahy_A05g025833, Ahy_A04g018146, Ahy_A04g018696, Ahy_A04g019102, Ahy_A04g020121, Ahy_A03g013926, Ahy_A03g014171, Ahy_A02g005258, Ahy_A02g008716, Ahy_A01g000895
FAR1 DNA binding domain, and MULE transposase domain: Ahy_B10g102669, Ahy_B10g104714, Ahy_B10g104756, Ahy_B09g094724, Ahy_B08g090897, Ahy_B08g092073, Ahy_B07g087753, Ahy_B07g087789, Ahy_B06g080721, Ahy_B06g081000, Ahy_B06g081269, Ahy_B06g081313, Ahy_B06g084156, Ahy_B06g084412, Ahy_B05g075619, Ahy_B05g076910, Ahy_B04g070580, Ahy_B03g063597, Ahy_B03g065584, Ahy_B03g066877, Ahy_B01g052118, Ahy_B01g053553, Ahy_B01g055992, Ahy_A10g049014, Ahy_A07g032643, Ahy_A07g033826, Ahy_A07g036380, Ahy_A07g037028, Ahy_A06g025969, Ahy_A06g026793, Ahy_A06g027160, Ahy_A05g024777, Ahy_A05g025152, Ahy_A04g018146, Ahy_A04g018696, Ahy_A04g019102, Ahy_A04g020121, Ahy_A03g013926, Ahy_A03g014171, Ahy_A02g005258, Ahy_A02g008716, Ahy_A01g000895
FAR1 DNA binding domain, and SWIM zinc finger: Ahy_B10g102669, Ahy_B10g104714, Ahy_B08g090897, Ahy_B07g087753, Ahy_B07g087789, Ahy_B06g080721, Ahy_B06g081000, Ahy_B06g081269, Ahy_B06g081313, Ahy_B06g084156, Ahy_B06g084412, Ahy_B05g075619, Ahy_B04g070580, Ahy_B03g063597, Ahy_B03g065584, Ahy_B01g053553, Ahy_B01g055992, Ahy_A10g049014, Ahy_A07g032643, Ahy_A07g036380, Ahy_A07g037028, Ahy_A06g025969, Ahy_A06g026793, Ahy_A06g027160, Ahy_A05g024777, Ahy_A04g018146, Ahy_A04g019102, Ahy_A04g020121, Ahy_A03g013926, Ahy_A03g014171, Ahy_A02g005258, Ahy_A02g008716, Ahy_A01g000895
FAR1 DNA binding domain, and MULE transposase domain: Ahy_B10g102669, Ahy_B08g090897, Ahy_B07g087753, Ahy_B06g081000, Ahy_B06g081313, Ahy_B05g075619, Ahy_B04g070580, Ahy_B03g065584, Ahy_A10g049014, Ahy_A07g036380, Ahy_A07g037028, Ahy_A06g025969, Ahy_A06g026793, Ahy_A06g027160, Ahy_A05g024777, Ahy_A04g019102, Ahy_A03g013926, Ahy_A02g008716, Ahy_A01g000895
FAR1 DNA binding domain, and DDE transposase sub-family: Ahy_B10g102669, Ahy_B08g090897, Ahy_B06g081000, Ahy_B06g081313, Ahy_B04g070580, Ahy_A07g037028, Ahy_A06g025969, Ahy_A06g026793, Ahy_A06g027160, Ahy_A05g024777, Ahy_A04g019102, Ahy_A03g013926, Ahy_A02g008716
Uncharacterized: Ahy_B10g102669, Ahy_B08g090897, Ahy_B06g081000, Ahy_B06g081313, Ahy_A03g013926, Ahy_A02g008716
Regulation of protein targeting, and Defense response to fungus: Ahy_B06g085586, Ahy_B03g067677, Ahy_A08g038597, Ahy_A07g033354, Ahy_A06g030454, Ahy_A03g016214
Uncharacterized: Ahy_B07g087753, Ahy_B05g075619, Ahy_B03g065584, Ahy_A10g049014, Ahy_A07g036380, Ahy_A01g000895
FAR1 DNA binding domain: Ahy_B06g080721, Ahy_B06g081269, Ahy_B06g084156, Ahy_B03g063597, Ahy_B01g053553, Ahy_B01g055992, Ahy_A07g032643, Ahy_A04g020121, Ahy_A03g014171, Ahy_A02g005258
Uncharacterized: Ahy_B06g081269, Ahy_B03g063597, Ahy_B01g055992, Ahy_A07g032643, Ahy_A04g020121
Uncharacterized: Ahy_B06g080721, Ahy_B06g084156, Ahy_B01g053553, Ahy_A03g014171, Ahy_A02g005258
Uncharacterized: Ahy_B10g104756, Ahy_B09g094724, Ahy_B08g092073, Ahy_B03g066877, Ahy_A05g025152, Ahy_A04g018696
Uncharacterized: Ahy_B09g099136, Ahy_B04g073033, Ahy_B01g053112, Ahy_A09g044043, Ahy_A05g025833
Uncharacterized: Ahy_B09g099445, Ahy_B04g070174, Ahy_B03g066551, Ahy_B02g059862, Ahy_A10g048098
Mostly uncharacterized, incl. Cortical microtubule: Ahy_B09g095425, Ahy_B08g093430, Ahy_B07g086295, Ahy_B04g071553, Ahy_B03g067027, Ahy_A03g011273
SWIM zinc finger, and MULE transposase domain: Ahy_B07g088431, Ahy_B06g080965, Ahy_B03g067870, Ahy_B01g056867, Ahy_A06g029129, Ahy_A05g023746, Ahy_A03g015987
Uncharacterized: A0A444WSH0, Ahy_B09g095621, Ahy_B05g076325, Ahy_B02g059364, Ahy_A02g005938
Uncharacterized: Ahy_B10g102849, Ahy_B05g079329, Ahy_B03g064157, Ahy_B01g054092, Ahy_A09g041605
Mixed, incl. Transposase, mutator type, and Domain of unknown function DUF659: Ahy_B10g104486, Ahy_B07g087108, Ahy_B06g083304, Ahy_A07g034525, Ahy_A03g011998
Uncharacterized: Ahy_B09g098482, Ahy_B06g084683, Ahy_B04g069898, Ahy_A05g023572, Ahy_A01g000586
MULE transposase domain, and DDE transposase sub-family: Ahy_B10g100881, Ahy_B09g097280, Ahy_B08g091706, Ahy_B08g093511, Ahy_B05g076385, Ahy_B04g070880, Ahy_B01g052517, Ahy_B01g056304, Ahy_A10g047735, Ahy_A09g042814, Ahy_A09g043790, Ahy_A08g037481, Ahy_A06g029321, Ahy_A05g025326, Ahy_A02g006376
Uncharacterized: Ahy_B10g100881, Ahy_B08g091706, Ahy_B01g056304, Ahy_A10g047735, Ahy_A09g042814
Uncharacterized: Ahy_B05g076385, Ahy_B04g070880, Ahy_B01g052517, Ahy_A09g043790, Ahy_A06g029321, Ahy_A05g025326, Ahy_A02g006376
Uncharacterized: Ahy_B06g082603, Ahy_B03g065866, Ahy_B01g051652, Ahy_B01g051784, Ahy_A08g038634, Ahy_A06g030006
Uncharacterized: Ahy_B04g073507, Ahy_B02g059791, Ahy_A07g033283, Ahy_A06g029554, Ahy_A03g014937, Ahy_A01g001635
Uncharacterized: Ahy_B04g073602, Ahy_A10g050516, Ahy_A03g012063, Ahy_A02g007763, Ahy_A01g000406
Mixed, incl. TOR complex, and Ethanolamine kinase activity: A0A444WTX6, Ahy_B10g100587, Ahy_B10g100648, Ahy_B10g106484, Ahy_B10g106495, Ahy_B10g106526, Ahy_B09g099296, Ahy_B08g089114, Ahy_B08g089925, Ahy_B05g076290, Ahy_B05g078540, Ahy_B05g079653, Ahy_B04g071340, Ahy_B04g071351, Ahy_B04g071533, Ahy_B03g061710, Ahy_B03g068173, Ahy_B02g061473, Ahy_B01g051466, Ahy_A10g046780, Ahy_A10g051231, Ahy_A08g040588, Ahy_A07g034817, Ahy_A07g036756, Ahy_A06g025866, Ahy_A05g022300, Ahy_A05g025075, Ahy_A04g018693, Ahy_A04g018894, Ahy_A03g016600, Ahy_A02g006479, Ahy_A01g000458
Uncharacterized: A0A444WUI6, Ahy_B07g086577, Ahy_B06g081237, Ahy_B03g066034, Ahy_A04g018147
Mixed, incl. DDE transposase sub-family: Ahy_B10g105656, Ahy_B10g105975, Ahy_B08g092762, Ahy_B06g080991, Ahy_B04g069952, Ahy_A01g000274
Mixed, incl. Domain of unknown function DUF659, and HAT, C-terminal dimerisation domain: Ahy_B09g095643, Ahy_B09g096930, Ahy_B04g070661, Ahy_A07g033916, Ahy_A03g015639
TOR complex, and Ethanolamine kinase activity: A0A444WTX6, Ahy_B10g100587, Ahy_B10g100648, Ahy_B10g106495, Ahy_B09g099296, Ahy_B08g089925, Ahy_B05g076290, Ahy_B05g078540, Ahy_B05g079653, Ahy_B04g071340, Ahy_B04g071351, Ahy_B04g071533, Ahy_B03g061710, Ahy_B03g068173, Ahy_B02g061473, Ahy_A10g046780, Ahy_A10g051231, Ahy_A08g040588, Ahy_A07g036756, Ahy_A06g025866, Ahy_A05g022300, Ahy_A05g025075, Ahy_A04g018693, Ahy_A04g018894, Ahy_A03g016600, Ahy_A02g006479, Ahy_A01g000458
Mixed, incl. Toxin activity: Ahy_B09g096450, Ahy_B02g059903, Ahy_A09g043642, Ahy_A06g029325, Ahy_A03g013874
